L-phenylalanine biosynthesis in Rubrimonas cliftonensis

Class: Amino-acid biosynthesis. Proteins placed by automatic annotation (unreviewed entries).

Sub-pathway: phenylpyruvate from prephenate
Step 1 of 1: prephenate dehydratase (EC 4.2.1.51). Genes: SAMN05444370_101116 (A0A1H3VJS9)
  prephenate + H(+) = 3-phenylpyruvate + CO2 + H2O [RHEA:21648]
